Terpenoid backbone biosynthesis in Roseburia intestinalis ERR2230070
Subsystem of AGORA2 Roseburia intestinalis ERR2230070, a genome-scale metabolic model of Roseburia intestinalis ERR2230070, version 2.01. It holds 14 reactions and 11 genes.

1. 1-deoxy-D-xylulose 5-phosphate synthase (DXPS), EC 4.1.3.37
   Glyceraldehyde 3-phosphate + H+ + Pyruvate -> CO2 + 1-deoxy-D-xylulose 5-phosphate  (cytosol)
   Genes: ERR2230070.contigs.RAST.CDS.1157
   MetaNetX MNXR55306

2. 1-deoxy-D-xylulose reductoisomerase, reversible (DXPRIr), EC 1.1.1.267
   1-deoxy-D-xylulose 5-phosphate + H+ + NADPH <-> 2-C-methyl-D-erythritol 4-phosphate + NADP+  (cytosol)
   Genes: ERR2230070.contigs.RAST.CDS.3162
   MetaNetX MNXR1818

3. 2-C-methyl-D-erythritol 4-phosphate cytidylyltransferase (MEPCT), EC 2.7.7.60
   2-C-methyl-D-erythritol 4-phosphate + CTP + H+ -> 4-(cytidine 5-diphospho)-2-C-methyl-D-erythritol + Diphosphate  (cytosol)
   Genes: ERR2230070.contigs.RAST.CDS.3912 or ERR2230070.contigs.RAST.CDS.3904
   MetaNetX MNXR69431

4. 4-(cytidine 5-diphospho)-2-C-methyl-D-erythritol kinase (CDPMEK), EC 2.7.1.148
   4-(cytidine 5-diphospho)-2-C-methyl-D-erythritol + ATP -> 2-phospho-4-(cytidine 5-diphospho)-2-C-methyl-D-erythritol + ADP + H+  (cytosol)
   Genes: ERR2230070.contigs.RAST.CDS.2808
   MetaNetX MNXR1102

5. 2-C-methyl-D-erythritol 2,4-cyclodiphosphate synthase (MECDPS), EC 4.6.1.12
   2-phospho-4-(cytidine 5-diphospho)-2-C-methyl-D-erythritol -> 2-C-methyl-D-erythritol 2,4-cyclodiphosphate + CMP  (cytosol)
   Genes: ERR2230070.contigs.RAST.CDS.2570
   MetaNetX MNXR3474

6. 2C-methyl-D-erythritol 2,4 cyclodiphosphate dehydratase (MECDPDH2), EC 1.17.7.1
   2-C-methyl-D-erythritol 2,4-cyclodiphosphate + NADH -> 1-hydroxy-2-methyl-2-(E)-butenyl 4-diphosphate + H2O + NAD+  (cytosol)
   Genes: ERR2230070.contigs.RAST.CDS.3164
   MetaNetX MNXR55700

7. 1-hydroxy-2-methyl-2-(E)-butenyl 4-diphosphate reductase (dmpp) (DMPPS), EC 1.17.1.2
   1-hydroxy-2-methyl-2-(E)-butenyl 4-diphosphate + H+ + NADH -> Dimethylallyl diphosphate + H2O + NAD+  (cytosol)
   Genes: ERR2230070.contigs.RAST.CDS.3212 or ERR2230070.contigs.RAST.CDS.3213
   MetaNetX MNXR68731

8. 4-hydroxy-3-methylbut-2-enyl diphosphate reductase (NADP), reversible (DMPPS2r), EC 1.17.1.2
   1-hydroxy-2-methyl-2-(E)-butenyl 4-diphosphate + H+ + NADPH <-> Dimethylallyl diphosphate + H2O + NADP+  (cytosol)
   Genes: ERR2230070.contigs.RAST.CDS.3212 or ERR2230070.contigs.RAST.CDS.3213
   MetaNetX MNXR71767

9. 1-hydroxy-2-methyl-2-(E)-butenyl 4-diphosphate reductase (ipdp) (IPDPS), EC 1.17.1.2
   1-hydroxy-2-methyl-2-(E)-butenyl 4-diphosphate + H+ + NADH -> H2O + Isopentenyl diphosphate + NAD+  (cytosol)
   Genes: ERR2230070.contigs.RAST.CDS.3212 or ERR2230070.contigs.RAST.CDS.3213
   MetaNetX MNXR55660

10. geranylgeranyltranstransferase (GGTT), EC 2.5.1.81
   2-trans,6-trans,10-trans-geranylgeranyl diphosphate(3-) + Isopentenyl diphosphate -> all-trans-Pentaprenyl diphosphate + Diphosphate  (cytosol)
   Genes: ERR2230070.contigs.RAST.CDS.3434 or ERR2230070.contigs.RAST.CDS.3433
   MetaNetX MNXR71442

11. trans-pentaprenyltranstransferase (PPTT), EC 2.5.1.90
   Isopentenyl diphosphate + all-trans-Pentaprenyl diphosphate -> all-trans-Hexaprenyl diphosphate + Diphosphate  (cytosol)
   Genes: ERR2230070.contigs.RAST.CDS.3433 or ERR2230070.contigs.RAST.CDS.3434
   MetaNetX MNXR74519

12. trans-hexaprenyltranstransferase (HEXTT), EC 2.5.1.30
   all-trans-Hexaprenyl diphosphate + Isopentenyl diphosphate -> all-trans-Heptaprenyl diphosphate + Diphosphate  (cytosol)
   Genes: (ERR2230070.contigs.RAST.CDS.3434 or ERR2230070.contigs.RAST.CDS.3433) and unknown gene
   MetaNetX MNXR69238

13. all-trans-Heptaprenyltransferase (HETT), EC 2.5.1.90
   all-trans-Heptaprenyl diphosphate + Isopentenyl diphosphate -> all-trans-Octaprenyl diphosphate + Diphosphate  (cytosol)
   MetaNetX MNXR74518

14. isopentenyl-diphosphateNAD(P)+ oxidoreductase (IPDPS2), EC 1.17.1.2
   1-hydroxy-2-methyl-2-(E)-butenyl 4-diphosphate + H+ + NADPH -> H2O + Isopentenyl diphosphate + NADP+  (cytosol)
   Genes: ERR2230070.contigs.RAST.CDS.3213 or ERR2230070.contigs.RAST.CDS.3212
   MetaNetX MNXR57060